Organism: Thermochaetoides thermophila DSM 1495. Proteins placed by automatic annotation (unreviewed entries).

Sub-pathway: 5-amino-1-(5-phospho-D-ribosyl)imidazole from N(2)-formyl-N(1)-(5-phospho-D-ribosyl)glycinamide
Step 1 of 2: phosphoribosylformylglycinamidine synthase (EC 6.3.5.3). Genes: CTHT_0031290 (G0S4K1)
  N(2)-formyl-N(1)-(5-phospho-beta-D-ribosyl)glycinamide + L-glutamine + ATP + H2O = 2-formamido-N(1)-(5-O-phospho-beta-D-ribosyl)acetamidine + L-glutamate + ADP + phosphate + H(+) [RHEA:17129]
Step 2 of 2: phosphoribosylformylglycinamidine cyclo-ligase (EC 6.3.3.1); phosphoribosylamine--glycine ligase (EC 6.3.4.13). Genes: CTHT_0070180 (G0SHI9)
  2-formamido-N(1)-(5-O-phospho-beta-D-ribosyl)acetamidine + ATP = 5-amino-1-(5-phospho-beta-D-ribosyl)imidazole + ADP + phosphate + H(+) [RHEA:23032]
  5-phospho-beta-D-ribosylamine + glycine + ATP = N(1)-(5-phospho-beta-D-ribosyl)glycinamide + ADP + phosphate + H(+) [RHEA:17453]

Sub-pathway: 5-amino-1-(5-phospho-D-ribosyl)imidazole-4-carboxylate from 5-amino-1-(5-phospho-D-ribosyl)imidazole (carboxylase route)
Step 1 of 1: phosphoribosylaminoimidazole carboxylase (EC 4.1.1.21). Genes: CTHT_0054820 (G0SBU5)
  5-amino-1-(5-phospho-D-ribosyl)imidazole-4-carboxylate + H(+) = 5-amino-1-(5-phospho-beta-D-ribosyl)imidazole + CO2 [RHEA:10792]

Sub-pathway: 5-amino-1-(5-phospho-D-ribosyl)imidazole-4-carboxamide from 5-amino-1-(5-phospho-D-ribosyl)imidazole-4-carboxylate
Step 2 of 2: adenylosuccinate lyase (EC 4.3.2.2). Genes: CTHT_0024020 (G0S543)
  N(6)-(1,2-dicarboxyethyl)-AMP = fumarate + AMP [RHEA:16853]
  (2S)-2-[5-amino-1-(5-phospho-beta-D-ribosyl)imidazole-4-carboxamido]succinate = 5-amino-1-(5-phospho-beta-D-ribosyl)imidazole-4-carboxamide + fumarate [RHEA:23920]

Sub-pathway: IMP from 5-formamido-1-(5-phospho-D-ribosyl)imidazole-4-carboxamide
Step 1 of 1: IMP cyclohydrolase (EC 3.5.4.10); phosphoribosylaminoimidazolecarboxamide formyltransferase (EC 2.1.2.3). Genes: CTHT_0057880 (G0SCN7)
  IMP + H2O = 5-formamido-1-(5-phospho-D-ribosyl)imidazole-4-carboxamide [RHEA:18445]
  (6R)-10-formyltetrahydrofolate + 5-amino-1-(5-phospho-beta-D-ribosyl)imidazole-4-carboxamide = 5-formamido-1-(5-phospho-D-ribosyl)imidazole-4-carboxamide + (6S)-5,6,7,8-tetrahydrofolate [RHEA:22192]

Sub-pathway: N(1)-(5-phospho-D-ribosyl)glycinamide from 5-phospho-alpha-D-ribose 1-diphosphate
Step 1 of 2: amidophosphoribosyltransferase (EC 2.4.2.14). Genes: CTHT_0062440 (G0SE51)
  5-phospho-beta-D-ribosylamine + L-glutamate + diphosphate = 5-phospho-alpha-D-ribose 1-diphosphate + L-glutamine + H2O [RHEA:14905]

Not placed at a step:
Other members. Genes: CTHT_0064510 (G0SEP7)

Pathway: IMP biosynthesis via de novo pathway (purine metabolism) in Thermochaetoides thermophila DSM 1495.
